A KEGG organism pathway
Organism: Antarcticibacterium arcticum (Prokaryotes > Bacteria > Bacteroidota > Antarcticibacterium)
The steps and any description are KEGG's general ones. This genome's genes are matched to them by orthology.

Reaction sequence 1:
(1) Pimeloyl-[acyl-carrier protein] => 8-Amino-7-oxononanoate. Pimeloyl-[acyl-carrier protein] + L-Alanine <=> 8-Amino-7-oxononanoate + Acyl-carrier protein + CO2 (R10124, EC 2.3.1.47). Catalysed by 8-amino-7-oxononanoate synthase: FK178_11455.
(2) New starting compound: Pimeloyl-CoA => 8-Amino-7-oxononanoate. Pimeloyl-CoA + L-Alanine <=> 8-Amino-7-oxononanoate + CoA + CO2 (R03210, EC 2.3.1.47). Catalysed by 8-amino-7-oxononanoate synthase: FK178_11455.
(3) 8-Amino-7-oxononanoate => 7,8-Diaminononanoate. S-Adenosyl-L-methionine + 8-Amino-7-oxononanoate <=> S-Adenosyl-4-methylthio-2-oxobutanoate + 7,8-Diaminononanoate (R03231, EC 2.6.1.62). Catalysed by adenosylmethionine---8-amino-7-oxononanoate aminotransferase: bioA (FK178_11440).
(4) 7,8-Diaminononanoate => Dethiobiotin. ATP + 7,8-Diaminononanoate + CO2 <=> ADP + Orthophosphate + Dethiobiotin (R03182, EC 6.3.3.3). Catalysed by dethiobiotin synthetase: bioD (FK178_11445).
(5) Dethiobiotin => Biotin. Dethiobiotin + Sulfur donor + 2 S-Adenosyl-L-methionine + 2 e- + 2 H+ <=> Biotin + 2 L-Methionine + 2 5'-Deoxyadenosine (R01078, EC 2.8.1.6). Catalysed by biotin synthase: bioB (FK178_11425).

Reaction sequence 2 (genes listed for only part of it):
(1) Malonyl-[acyl-carrier protein] => Malonyl-[acp] methyl ester. Reaction R09543. No gene is listed for this step.
(2) Malonyl-[acp] methyl ester => 3-Ketoglutaryl-[acp] methyl ester. Malonyl-[acp] methyl ester + Malonyl-[acyl-carrier protein] <=> 3-Ketoglutaryl-[acp] methyl ester + CO2 + Acyl-carrier protein (R10115, EC 2.3.1.179, 2.3.1.41). Catalysed by 3-oxoacyl-[acyl-carrier-protein] synthase I: FK178_04375, FK178_04080; 3-oxoacyl-[acyl-carrier-protein] synthase II: fabF (FK178_11920), FK178_04360, FK178_11430.
(3) 3-Ketoglutaryl-[acp] methyl ester => 3-Hydroxyglutaryl-[acp] methyl ester. 3-Ketoglutaryl-[acp] methyl ester + NADPH + H+ <=> 3-Hydroxyglutaryl-[acp] methyl ester + NADP+ (R10116, EC 1.1.1.100). Catalysed by 3-oxoacyl-[acyl-carrier protein] reductase: fabG (FK178_04395), fabG (FK178_03685), FK178_03445, FK178_04620.
(4) 3-Hydroxyglutaryl-[acp] methyl ester => Enoylglutaryl-[acp] methyl ester. 3-Hydroxyglutaryl-[acp] methyl ester <=> Enoylglutaryl-[acp] methyl ester + H2O (R10117, EC 4.2.1.59). Catalysed by 3-hydroxyacyl-[acyl-carrier-protein] dehydratase: FK178_04340, FK178_04085.
(5) Enoylglutaryl-[acp] methyl ester => Glutaryl-[acp] methyl ester. Enoylglutaryl-[acp] methyl ester + NADPH + H+ <=> Glutaryl-[acp] methyl ester + NADP+ (R10118, EC 1.3.1.10). Catalysed by enoyl-[acyl-carrier protein] reductase I: FK178_01040.
(6) Glutaryl-[acp] methyl ester => 3-Ketopimeloyl-[acp] methyl ester. Glutaryl-[acp] methyl ester + Malonyl-[acyl-carrier protein] <=> 3-Ketopimeloyl-[acp] methyl ester + CO2 + Acyl-carrier protein (R10119, EC 2.3.1.179, 2.3.1.41). Catalysed by 3-oxoacyl-[acyl-carrier-protein] synthase I: FK178_04375, FK178_04080; 3-oxoacyl-[acyl-carrier-protein] synthase II: fabF, FK178_04360, FK178_11430.
(7) 3-Ketopimeloyl-[acp] methyl ester => 3-Hydroxypimeloyl-[acp] methyl ester. 3-Ketopimeloyl-[acp] methyl ester + NADPH + H+ <=> 3-Hydroxypimeloyl-[acp] methyl ester + NADP+ (R10120, EC 1.1.1.100). Catalysed by 3-oxoacyl-[acyl-carrier protein] reductase: fabG, FK178_03445, FK178_04620.
(8) 3-Hydroxypimeloyl-[acp] methyl ester => Enoylpimeloyl-[acp] methyl ester. 3-Hydroxypimeloyl-[acp] methyl ester <=> Enoylpimeloyl-[acp] methyl ester + H2O (R10121, EC 4.2.1.59). Catalysed by 3-hydroxyacyl-[acyl-carrier-protein] dehydratase: FK178_04340, FK178_04085.
(9) Enoylpimeloyl-[acp] methyl ester => Pimeloyl-[acyl-carrier protein] methyl ester. Enoylpimeloyl-[acp] methyl ester + NADPH + H+ <=> Pimeloyl-[acyl-carrier protein] methyl ester + NADP+ (R10122, EC 1.3.1.10). Catalysed by enoyl-[acyl-carrier protein] reductase I: FK178_01040.
(10) Pimeloyl-[acyl-carrier protein] methyl ester => Pimeloyl-[acyl-carrier protein]. Reaction R09725. No gene is listed for this step.

Further reactions:
- 8-Amino-7-(carboxyamino)nonanoate => Dethiobiotin. 8-Amino-7-(carboxyamino)nonanoate + ATP <=> Dethiobiotin + ADP + Orthophosphate (R12934, EC 6.3.3.3). Catalysed by dethiobiotin synthetase: bioD.
- Biotin => Biotinyl-5'-AMP. ATP + Biotin <=> Diphosphate + Biotinyl-5'-AMP (R01074, EC 6.3.4.15). Catalysed by BirA family transcriptional regulator, biotin operon repressor / biotin---[acetyl-CoA-carboxylase] ligase: FK178_00470.
- Biotinyl-5'-AMP => Holo-[carboxylase]. Biotinyl-5'-AMP + Apo-[carboxylase] <=> AMP + Holo-[carboxylase] (R05145, EC 6.3.4.15). Catalysed by BirA family transcriptional regulator, biotin operon repressor / biotin---[acetyl-CoA-carboxylase] ligase: FK178_00470.

This pathway is Biotin metabolism - Antarcticibacterium arcticum.
KEGG pathway anp00780
Class: Metabolism > Metabolism of cofactors and vitamins

Biotin (vitamin H or vitamin B7) is the essential cofactor of biotin-dependent carboxylases, such as pyruvate carboxylase and acetyl-CoA carboxylase. Mammals cannot synthesize biotin, while in bacteria, fungi, and plants it is synthesized from pimelate thioester through different pathways. In E. coli and many organisms, pimelate thioester is derived from malonyl-ACP. The pathway starts with the methylation to malonyl-ACP methyl ester, followed by the fatty acid chain elongation cycle to form pimeloyl-ACP methyl ester, which is then demethylated to form pimeloyl-ACP. Pimeloyl-ACP is converted to biotin through the final four steps in the biotin bicyclic ring assembly, which are conserved among biotin-producing organisms. In B. subtilis, biotin is derived from pimeloyl-ACP formed by oxidative cleavage of long-chain acyl-ACPs. Some bacteria synthesize biotin from pimeloyl-CoA derived from pimelate. Biotin is covalently attached to biotin-dependent carboxylase by biotin protein ligase, also known as holocarboxylase synthase in mammals, to form an active holocarboxylase. After degradation of the biotinylated carboxylase into biocytin, it is further degraded by biotinidase to release free biotin, which is recycled in holocarboxylase synthesis. Biotin is catabolized by beta-oxidation of the valeric acid side chain or oxidation of sulfur in the heterocyclic ring.

Modules complete in this genome:
- Biotin biosynthesis, pimeloyl-ACP/CoA => biotin (M00123)
